UDP-N-acetyl-alpha-D-glucosamine biosynthesis in Volvox carteri f. nagariensis

Class: Nucleotide-sugar biosynthesis. Proteins placed by automatic annotation (unreviewed entries).

Sub-pathway: N-acetyl-alpha-D-glucosamine 1-phosphate from alpha-D-glucosamine 6-phosphate (route I)
Step 1 of 2: glucosamine-phosphate N-acetyltransferase (EC 2.3.1.4). Genes: VOLCADRAFT_47170 (D8TSK7)
  D-glucosamine 6-phosphate + acetyl-CoA = N-acetyl-D-glucosamine 6-phosphate + CoA + H(+) [RHEA:10292]
Step 2 of 2: phosphoacetylglucosamine mutase (EC 5.4.2.3). Genes: VOLCADRAFT_82053 (D8U2X1)
  N-acetyl-alpha-D-glucosamine 1-phosphate = N-acetyl-D-glucosamine 6-phosphate [RHEA:23804]

Not placed at a step:
Other members. Genes: VOLCADRAFT_90374 (D8TU74)
